Pyridoxal 5'-phosphate biosynthesis in Mycobacterium shigaense

Class: Cofactor biosynthesis. Proteins placed by automatic annotation (unreviewed entries).

Member: pyridoxal 5'-phosphate synthase (glutamine hydrolyzing) (EC 4.3.3.6). Genes: pdxS (MSG_01941, A0A1Z4EGR3)
  aldehydo-D-ribose 5-phosphate + D-glyceraldehyde 3-phosphate + L-glutamine = pyridoxal 5'-phosphate + L-glutamate + phosphate + 3 H2O + H(+) [RHEA:31507]
Member: pyridoxal 5'-phosphate synthase (glutamine hydrolyzing) (EC 4.3.3.6); glutaminase (EC 3.5.1.2). Genes: pdxT (MSG_01943, A0A1Z4EGM7)
  aldehydo-D-ribose 5-phosphate + D-glyceraldehyde 3-phosphate + L-glutamine = pyridoxal 5'-phosphate + L-glutamate + phosphate + 3 H2O + H(+) [RHEA:31507]
  L-glutamine + H2O = L-glutamate + NH4(+) [RHEA:15889]
